2834113.3 (emmamglass/ProbioticsAndWomensHealth): Glycolysis / Gluconeogenesis
Organism: Alistipes montrealensis
23 reactions and 45 genes.
The model file names no subsystems; reactions are grouped by the subsystem or pathway that their identifiers have in BiGG, VMH, KEGG or MetaCyc, so a group may be only a fragment of its pathway.
The model names genes by KEGG entries, such as ash:AL1_03860. These are probably homologs, not this organism's own genes.

reaction | equation | compartment | EC | gene rule | PMID
rxn35234_c: 2-Phospho-D-glycerate 2,3-phosphomutase | 3-Phosphoglycerate ⇌ 2-Phospho-D-glycerate | cytosol | 5.4.2.1, 5.4.2.11, 5.4.2.12 | ash:AL1_03860 or ash:AL1_06560 | -
rxn37953_c: 14-3-2-protein | 2-Phospho-D-glycerate ⇌ H2O + Phosphoenolpyruvate | cytosol | 4.2.1.11 | ash:AL1_23010 | -
rxn35242_c: ATP:pyruvate 2-O-phosphotransferase | ADP + Phosphoenolpyruvate + H+ ⇌ ATP + Pyruvate | cytosol | 2.7.1.40 | ash:AL1_14040 | -
rxn31361_c: pyruvate dehydrogenase E1 component alpha subunit | Pyruvate + TPP + H+ → CO2 + 2-Hydroxyethyl-ThPP | cytosol | 1.2.4.1, 2.2.1.6, 4.1.1.1 | ash:AL1_08310 or ash:AL1_08300 | -
rxn35453_c: pyruvate synthase | 2 Oxidizedferredoxin + CoA + Pyruvate ⇌ 2 Reducedferredoxin + CO2 + Acetyl-CoA + H+ | cytosol | 1.2.7.-, 1.2.7.1 | dbr:Deba_1953 or ash:AL1_00900 or ttz:FHG85_01890 or ash:AL1_13430 or ash:AL1_06900 or ash:AL1_06910 or ada:A5CPEGH6_04610 | -
rxn35519_c: ATP:oxaloacetate carboxy-lyase (transphosphorylating) | ATP + Oxaloacetate ⇌ ADP + CO2 + Phosphoenolpyruvate | cytosol | 4.1.1.49 | ash:AL1_10680 | -
rxn33867_c: Phosphoglucomutase | Glucose-1-phosphate ⇌ D-glucose-6-phosphate | cytosol | 5.4.2.2, 5.4.2.5 | ash:AL1_27830 or stur:STURON_00823 | -
rxn34220_c: Glucose-6-Phosphate Isomerase | D-glucose-6-phosphate ⇌ beta-D-Glucose 6-phosphate | cytosol | 5.1.3.15, 5.3.1.9 | ash:AL1_21660 | -
rxn33404_c: Glucokinase | ATP + beta-D-Glucose ⇌ beta-D-Glucose 6-phosphate + ADP + H+ | cytosol | 2.7.1.1, 2.7.1.2 | ctx:Clo1313_1831 or aok:A3BBH6_23520 or afd:Alfi_2566 or acou:A5CBH24_04480 or ash:AL1_11040 or paci:A4V11_00910 | -
rxn33486_c: Glucose-6-Phosphate Isomerase | beta-D-Glucose 6-phosphate ⇌ D-fructose-6-phosphate | cytosol | 5.3.1.9 | ash:AL1_21660 | -
rxn34185_c: Aldose 1-epimerase | D-Glucose ⇌ beta-D-Glucose | cytosol | 5.1.3.3 | ash:AL1_05240 or aok:A3BBH6_11960 or pdn:HMPREF9137_1999 or poc:NCTC13071_00871 or ash:AL1_11360 | -
rxn38257_c: 3-PGK | ATP + 3-Phosphoglycerate ⇌ 1,3-Bisphospho-D-glycerate + ADP | cytosol | 2.7.2.3 | dsd:GD606_04755 or ash:AL1_15750 | -
rxn38113_c: 3-phosphoglyceraldehyde dehydrogenase | NAD + Phosphate + Glyceraldehyde3-phosphate ⇌ NADH + H+ + 1,3-Bisphospho-D-glycerate | cytosol | 1.2.1.12, 1.2.1.59 | aok:A3BBH6_18960 | -
rxn15095_c: Alpha-D-Glucose-1-Phosphate Phosphohydrolase | H2O + Glucose-1-phosphate → Phosphate + ALPHA-D-GLUCOSE | cytosol | 3.1.3.10 | ash:AL1_26670 or ash:AL1_03150 or cbe:Cbei_4415 | -
rxn38359_c: ATP:alpha-D-glucose 6-phosphotransferase | ATP + ALPHA-D-GLUCOSE ⇌ 6-O-phosphonato-alpha-D-glucopyranose + ADP + H+ | cytosol | 2.7.1.1, 2.7.1.2 | ctx:Clo1313_1831 or aok:A3BBH6_23520 or afd:Alfi_2566 or acou:A5CBH24_04480 or ash:AL1_11040 or paci:A4V11_00910 | -
rxn38399_c: RXN-6182 | 6-O-phosphonato-alpha-D-glucopyranose ⇌ 6-O-phosphonato-beta-D-fructofuranose | cytosol | 5.3.1.9 | ash:AL1_21660 | -
rxn38004_c: 6-phosphofructokinase | ATP + 6-O-phosphonato-beta-D-fructofuranose ⇌ ADP + H+ + 1,6-di-O-phosphonato-beta-D-fructofuranose | cytosol | 2.7.1.11 | ash:AL1_03080 or ash:AL1_31890 | -
rxn38097_c: 1,6-Diphosphofructose aldolase | 1,6-di-O-phosphonato-beta-D-fructofuranose ⇌ Glycerone-phosphate + Glyceraldehyde3-phosphate | cytosol | 4.1.2.13 | afd:Alfi_1175 or ash:AL1_06580 | -
rxn33035_c: Triosephosphate Isomerase | Glyceraldehyde3-phosphate ⇌ Glycerone-phosphate | cytosol | 5.3.1.1 | ash:AL1_18110 or peo:AS203_08950 | -
rxn31329_c: Enzyme N6-(Dihydrolipoyl)Lysine:Nad+ Oxidoreductase; Dihydrolipoyl Dehydrogenase | Dihydrolipoamide-E + NAD ⇌ Enzyme N6-(lipoyl)lysine + NADH + H+ | cytosol | 1.8.1.4 | ash:AL1_07060 | -
rxn38034_c: ALCOHOL-DEHYDROG-RXN | Ethanol + NAD ⇌ NADH + H+ + Acetaldehyde | cytosol | 1.1.1.1, 1.1.1.71 | mmp:MMP0802 | -
rxn31362_c: Aldehyde Dehydrogenase, Putative (Aldh) | H2O + NAD + Acetaldehyde ⇌ NADH + Acetate + 2 H+ | cytosol | 1.2.1.3, 1.2.1.5 | ash:AL1_16690 | -
rxn30338_c: Acetyl-Coa Synthetase | ATP + CoA + Acetate → PPi + AMP + Acetyl-CoA + H+ | cytosol | 6.2.1.1 | ash:AL1_32270 or rch:RUM_09930 | -

Genes: ctx:Clo1313_1831, aok:A3BBH6_23520, afd:Alfi_2566, acou:A5CBH24_04480, ash:AL1_11040, paci:A4V11_00910, ash:AL1_03860, ash:AL1_06560, ash:AL1_08310, ash:AL1_08300, ash:AL1_03080, ash:AL1_31890, dbr:Deba_1953, ash:AL1_00900, ttz:FHG85_01890, ash:AL1_13430, ash:AL1_06900, ash:AL1_06910, ada:A5CPEGH6_04610, ash:AL1_21660, ash:AL1_18110, peo:AS203_08950, afd:Alfi_1175, ash:AL1_06580, ash:AL1_27830, stur:STURON_00823, ash:AL1_05240, aok:A3BBH6_11960, pdn:HMPREF9137_1999, poc:NCTC13071_00871, ash:AL1_11360, dsd:GD606_04755, ash:AL1_15750, ash:AL1_23010, ash:AL1_26670, ash:AL1_03150, cbe:Cbei_4415, ash:AL1_32270, rch:RUM_09930, aok:A3BBH6_18960, ash:AL1_16690, ash:AL1_14040, ash:AL1_10680, ash:AL1_07060, mmp:MMP0802